Myo-inositol degradation into acetyl-CoA in Vagococcus fluvialis bH819

Class: Polyol metabolism. Proteins placed by automatic annotation (unreviewed entries).

Sub-pathway: acetyl-CoA from myo-inositol
Step 2 of 7: myo-inosose-2 dehydratase (EC 4.2.1.44). Genes: iolE (FM121_08115, A0A1X6WP54)
  scyllo-inosose = 3D-3,5/4-trihydroxycyclohexane-1,2-dione + H2O [RHEA:14065]
Step 3 of 7: 3D-(3,5/4)-trihydroxycyclohexane-1,2-dione acylhydrolase (decyclizing) (EC 3.7.1.22). Genes: iolD (FM121_08110, A0A1X6WQV5)
  3D-3,5/4-trihydroxycyclohexane-1,2-dione + H2O = 5-deoxy-D-glucuronate + H(+) [RHEA:25836]
Step 5 of 7: 5-dehydro-2-deoxygluconokinase (EC 2.7.1.92). Genes: iolC (FM121_08105, A0A1X6WP18)
  5-dehydro-2-deoxy-D-gluconate + ATP = 6-phospho-5-dehydro-2-deoxy-D-gluconate + ADP + H(+) [RHEA:13497]
Step 7 of 7: methylmalonate-semialdehyde dehydrogenase (CoA acylating) (EC 1.2.1.27). Genes: iolA (FM121_08095, A0A1X6WNX5)
  2-methyl-3-oxopropanoate + NAD(+) + CoA + H2O = propanoyl-CoA + hydrogencarbonate + NADH + H(+) [RHEA:20804]
  3-oxopropanoate + NAD(+) + CoA + H2O = hydrogencarbonate + acetyl-CoA + NADH + H(+) [RHEA:76615]
